One subsystem of AGORA2 Lactobacillus salivarius ERR2221215, a genome-scale metabolic model of Lactobacillus salivarius ERR2221215, version 2.01: 19 reactions and 2 genes.
Reactions are grouped by the subsystem they have in other AGORA2 strains.

- chorismate -> 4-hydroxybenzoate + Pyruvate in the cytoplasm. Chorismate pyruvate lyase (EC 4.1.3.40), no gene assigned. MetaNetX MNXR1161.
- 4-hydroxybenzoate + all-trans-Octaprenyl diphosphate -> 3-Octaprenyl-4-hydroxybenzoate + Diphosphate in the cytoplasm. Hydroxybenzoate octaprenyltransferase (EC 2.5.1.39), no gene assigned. MetaNetX MNXR55621.
- 3-Octaprenyl-4-hydroxybenzoate + H+ -> 2-Octaprenylphenol + CO2 in the cytoplasm. Octaprenyl-hydroxybenzoate decarboxylase (EC 4.1.1.-), no gene assigned. MetaNetX MNXR3978.
- 2-Octaprenylphenol + 2 ATP + 3 H2O + NAD+ -> 2-Octaprenyl-6-hydroxyphenol + 2 ADP + 3 H+ + NADH + 2 phosphate in the cytoplasm. 2-Octaprenylphenol hydroxylase (anaerobic), no gene assigned. MetaNetX MNXR3981.
- 2-Octaprenyl-6-hydroxyphenol + S-Adenosyl-L-methionine -> 2-Octaprenyl-6-methoxyphenol + S-Adenosyl-L-homocysteine + H+ in the cytoplasm. 2-octaprenyl-6-hydroxyphenol methylase (EC 2.1.1.222, 2.1.1.64), no gene assigned. MetaNetX MNXR3953.
- 2-Octaprenyl-6-methoxyphenol + 2 ATP + 3 H2O + NAD+ -> 2-Octaprenyl-6-methoxy-1,4-benzoquinol + 2 ADP + 3 H+ + NADH + 2 phosphate in the cytoplasm. 2-octaprenyl-6-methoxyphenol hydroxylase (anaerobic) (EC 1.14.13.-), no gene assigned.
- 2-Octaprenyl-6-methoxy-1,4-benzoquinol + S-Adenosyl-L-methionine -> 2-Octaprenyl-3-methyl-6-methoxy- 1,4-benzoquinol + S-Adenosyl-L-homocysteine + H+ in the cytoplasm. 2-Octaprenyl-6-methoxy-benzoquinol methylase (EC 2.1.1.201), no gene assigned. MetaNetX MNXR69584.
- 2-Octaprenyl-3-methyl-6-methoxy- 1,4-benzoquinol + 2 ATP + 3 H2O + NAD+ -> 2-Octaprenyl-3-methyl-5-hydroxy-6-methoxy-1,4-benzoquinol + 2 ADP + 3 H+ + NADH + 2 phosphate in the cytoplasm. 2-Octaprenyl-3-methyl-6-methoxy-1,4-benzoquinol hydroxylase (anaerobic) (EC 1.14.13.-), no gene assigned. MetaNetX MNXR69587.
- 2-Octaprenyl-3-methyl-5-hydroxy-6-methoxy-1,4-benzoquinol + S-Adenosyl-L-methionine -> S-Adenosyl-L-homocysteine + H+ + Ubiquinol-8 in the cytoplasm. 3-Dimethylubiquinonol 3-methyltransferase (EC 2.1.1.64), no gene assigned. MetaNetX MNXR1632.
- S-Adenosyl-L-homocysteine + H+ + Menaquinone 7 -> 2-Demethylmenaquinone 7 + S-Adenosyl-L-methionine in the cytoplasm. S-adenosylmethione:2-demthylmenaquinone methyltransferase (menaquinone 7), reversed (EC 2.1.1.163), no gene assigned. MetaNetX MNXR81103.
- 2-Demethylmenaquinone 7 + CO2 + NADH + Diphosphate -> 1,4-Dihydroxy-2-naphthoate + all-trans-Heptaprenyl diphosphate + NAD+ in the cytoplasm. 1,4-dihydroxy-2-naphthoate polyprenyltransferase (EC 2.5.1.74), no gene assigned. MetaNetX MNXR79883.
- 1,4-Dihydroxy-2-naphthoate + H+ + all-trans-Octaprenyl diphosphate -> 2-Demethylmenaquinol 8 + CO2 + Diphosphate in the cytoplasm. 1,4-dihydroxy-2-naphthoate octaprenyltransferase (EC 2.5.1.74), no gene assigned. MetaNetX MNXR55224.
- 2-Demethylmenaquinone 8 + S-Adenosyl-L-methionine -> S-Adenosyl-L-homocysteine + H+ + Menaquinone 8 in the cytoplasm. S-adenosylmethione:2-demthylmenaquinone methyltransferase (menaquinone 8), no gene assigned.
- 2-Oxoglutarate + H+ + Isochorismate <-> 2-Succinyl-6-hydroxy-2,4-cyclohexadiene-1-carboxylate + CO2 + Pyruvate in the cytoplasm. 2 succinyl 6 hydroxy 2 4 cyclohexadiene 1 carboxylate synthase (EC 4.2.99.20, 2.2.1.9), no gene assigned. MetaNetX MNXR27537.
- 2-Succinyl-6-hydroxy-2,4-cyclohexadiene-1-carboxylate -> H2O + o-Succinylbenzoate in the cytoplasm. O-succinylbenzoate-CoA synthase (EC 4.2.1.-), no gene assigned. MetaNetX MNXR4945.
- ATP + CoA + o-Succinylbenzoate -> AMP + Diphosphate + O-Succinylbenzoyl-CoA in the cytoplasm. o-succinylbenzoate-CoA ligase (EC 6.2.1.26), encoded by ERR2221215.contigs.RAST.CDS.1284. MetaNetX MNXR4944.
- H+ + O-Succinylbenzoyl-CoA -> 1,4-Dihydroxy-2-naphthoyl-CoA + H2O in the cytoplasm. 1,4-dihydroxy-2-naphthoyl-CoA synthase, encoded by ERR2221215.contigs.RAST.CDS.1283.
- O-Succinylbenzoyl-CoA -> CoA + 1,4-Dihydroxy-2-naphthoate in the cytoplasm. naphthoate synthase (EC 4.1.3.36), encoded by ERR2221215.contigs.RAST.CDS.1283. MetaNetX MNXR3857.
- chorismate -> Isochorismate in the cytoplasm. Isochorismate Synthase, no gene assigned.

Genes: ERR2221215.contigs.RAST.CDS.1283, ERR2221215.contigs.RAST.CDS.1284

Subsystem: Ubiquinone and other terpenoid-quinone biosynthesis